Dimethylallyl diphosphate biosynthesis in Mycobacteroides franklinii

Class: Isoprenoid biosynthesis. Proteins placed by automatic annotation (unreviewed entries).

Sub-pathway: dimethylallyl diphosphate from (2E)-4-hydroxy-3-methylbutenyl diphosphate
Step 1 of 1: 4-hydroxy-3-methylbut-2-enyl diphosphate reductase (EC 1.17.7.4). Genes: ispH (CCUG63697_00499, A0A4R8RAQ9)
  isopentenyl diphosphate + 2 oxidized [2Fe-2S]-[ferredoxin] + H2O = (2E)-4-hydroxy-3-methylbut-2-enyl diphosphate + 2 reduced [2Fe-2S]-[ferredoxin] + 2 H(+) [RHEA:24488]
  dimethylallyl diphosphate + 2 oxidized [2Fe-2S]-[ferredoxin] + H2O = (2E)-4-hydroxy-3-methylbut-2-enyl diphosphate + 2 reduced [2Fe-2S]-[ferredoxin] + 2 H(+) [RHEA:24825]
